MapMan bin: External stimuli response > temperature > heat response
Species: Lotus japonicus
Database: MapMan bin assignment (PLAZA 5.0)
Identifier: 26.4.2
Parent bin: External stimuli response > temperature
Child terms with annotated genes: External stimuli response > temperature > heat response > transcriptional regulator (HsfA1) (2); External stimuli response > temperature > heat response > monogalactosyldiacylglycerol lipase (HIL1) (1); External stimuli response > temperature > heat response > cytosolic chaperone (Hsp101) (1); External stimuli response > temperature > heat response > organellar chaperone (Clp-p/Clp-m) (3)

External stimuli response > temperature > heat response > transcriptional regulator (HsfA1) (2):
- Lj2g0013746
- Lj3g0023839

External stimuli response > temperature > heat response > monogalactosyldiacylglycerol lipase (HIL1) (1):
Lj6g0015914

External stimuli response > temperature > heat response > cytosolic chaperone (Hsp101) (1):
Lj4g0026924

External stimuli response > temperature > heat response > organellar chaperone (Clp-p/Clp-m) (3):
- Lj1g0026685
- Lj2g0013748
- Lj1g0019195
